EMBL GEMs Leptospira biflexa serovar Patoc strain Patoc 1 Paris, a genome-scale metabolic model of Leptospira biflexa serovar Patoc strain Patoc 1 Paris: subsystems with one or two reactions
The model file names no subsystems; reactions are grouped by the subsystem or pathway that their identifiers have in BiGG, VMH, KEGG or MetaCyc, so a group may be only a fragment of its pathway.

PHAs Metabolism
1. 3 Hydroxyacyl ACPCoA Transacylase
   (R)-3-Hydroxytetradecanoyl-[acyl-carrier protein] + CoA ⇌ Acyl carrier protein + (R)-3-hydroxytetradecanoyl-coa  (cytosol)
2. 3R  3 Hydroxyacyl CoANADP oxidoreductase, EC 1.1.1.36
   3-Oxotetradecanoyl-CoA + H+ + NADPH ⇌ NADP+ + (R)-3-hydroxytetradecanoyl-coa  (cytosol)

Benzoate degradation
1. 3-oxoadipyl-CoA thiolase, EC 2.3.1.174
   CoA + 3-Oxoadipyl-CoA → Acetyl-CoA + Succinyl-CoA  (cytosol)
   Genes: WP_012387386.1

Aromatic Compounds Degradation, B Ketoadipate pathway
1. 4 hydroxybenzoate NADPHoxygen oxidoreductase  3 hydroxylating, EC 1.14.13.33
   4-Hydroxybenzoate + H+ + NADPH + O2 → H2O + NADP+ + 3,4-Dihydroxybenzoate  (cytosol)

Tyrosine metabolism
1. 5 carboxy 2 oxohept 3 enedioate decarboxylation
   H+ + 5-Carboxy-2-oxohept-3-enedioate → CO2 + 2-Hydroxyhepta-2-4-dienedioate  (cytosol)

Carbohydrate Metabolism
1. Acetolactate decarboxylase, EC 4.1.1.5
   (S)-2-Acetolactate + H+ → CO2 + R Acetoin  (cytosol)

Fatty Acid Degradation
1. Acyl-CoA dehydrogenase (butanoyl-CoA), EC 1.3.99.2
   Crotonoyl-CoA + H+ + NADH → Butanoyl-CoA + NAD+  (cytosol)
   Genes: WP_012387094.1 or WP_012389807.1
2. Acyl-CoA dehydrogenase (hexanoyl-CoA), EC 1.3.1.44
   H+ + Trans-Hex-2-enoyl-CoA + NADH → Hexanoyl-CoA (n-C6:0CoA) + NAD+  (cytosol)
   Genes: WP_012387094.1

Nucleotide Metabolism
1. Adenylate kinase (Inorganic triphosphate), EC 2.7.4.3
   AMP + Inorganic triphosphate ⇌ ADP + Diphosphate  (cytosol)
   Genes: WP_012388924.1
2. CTP synthase  NH3, EC 6.3.4.2
   ATP + Ammonium + UTP → ADP + CTP + 2 H+ + Phosphate  (cytosol)
   Genes: WP_012388630.1

Nucleotides
1. Adenylate kinase (d form)
   DAMP + DATP ⇌ 2 DADP  (cytosol)
   Genes: WP_012388924.1
2. Sulfate adenylyltransferase, EC 2.7.7.4
   ATP + H+ + Sulfate → Adenosine 5'-phosphosulfate + Diphosphate  (cytosol)
   Genes: WP_012388179.1 and WP_012388180.1

Thiamine metabolism
1. 4 amino 5 hydroxymethyl 2 methylpyrimidine synthetase
   5-amino-1-(5-phospho-D-ribosyl)imidazole + 2 H+ → 4-Amino-5-hydroxymethyl-2-methylpyrimidine + Glycolaldehyde + Phosphate  (cytosol)
   Genes: WP_012476333.1
2. Thiaminase, EC 3.5.99.2
   H2O + Thiamin → 4-Amino-5-hydroxymethyl-2-methylpyrimidine + 4-Methyl-5-(2-hydroxyethyl)-thiazole + H+  (cytosol)
   Genes: WP_012387973.1

Coenzymes and prosthetic groups
1. 4 amino 5 hydroxymethyl 2 methylpyrimidine synthetase
   5-amino-1-(5-phospho-D-ribosyl)imidazole + H2O → 4-Amino-5-hydroxymethyl-2-methylpyrimidine + Glycolaldehyde + 0.5 O2 + Phosphate  (cytosol)
   Genes: WP_012476333.1
2. Biotin synthase, EC 2.8.1.6
   Dethiobiotin + 2 Sulfur → Biotin + H+ + Hydrogen sulfide  (cytosol)
   Genes: WP_012387840.1

Glycerolipid metabolism
1. Alcohol dehydrogenase  glycerol  NADP, EC 1.1.1.72
   D-Glyceraldehyde + H+ + NADPH → Glycerol + NADP+  (cytosol)
   Genes: WP_012390249.1
2. D-Glyceraldehyde dehydrogenase, EC 1.2.1.3
   D-Glyceraldehyde + H2O + NAD+ → (R)-Glycerate + 2 H+ + NADH  (cytosol)
   Genes: WP_012389595.1 or WP_012389869.1

Redox Metabolism
1. Aldehyde dehydrogenase  formaldehyde  NAD, EC 1.2.1.46
   Formaldehyde + H2O + NAD+ → Formate + 2 H+ + NADH  (cytosol)
   Genes: WP_012389595.1 or WP_012389869.1

Phenylalanine, tyrosine and tryptophan biosynthesis
1. Anthranilate synthase 2, EC 4.1.3.27
   Chorismate + Ammonium → Anthranilate + H+ + H2O + Pyruvate  (cytosol)
   Genes: WP_012387067.1 and WP_041769540.1

Sulfur metabolism
1. Adenosine 5'-phosphosulfate reductase;, EC 1.8.4.10
   Adenosine 5'-phosphosulfate + Reduced thioredoxin → AMP + 2 H+ + Sulfite + Oxidized thioredoxin  (cytosol)
   Genes: WP_012388181.1
2. Sulfite reductase (NADPH2), EC 1.8.1.2
   5 H+ + 3 NADPH + Sulfite → 3 H2O + Hydrogen sulfide + 3 NADP+  (cytosol)
   Genes: WP_012388177.1 and WP_012388178.1

Respiratory chain
1. BC10 new
   2 H+ [cytosol] + 2 Ferricytochrome c-553 [cytosol] + Menaquinol 6 [cytosol] → 4 H+ [extracellular space] + Menaquinone 6 [cytosol] + 2 Ferrocytochrome c-553 [cytosol]
2. LDH D1
   D-Lactate + Menaquinone 6 → Pyruvate + Menaquinol 6  (cytosol)

Butanoate metabolism
1. R R  butanediol dehydrogenase, EC 1.1.1.4
   NAD+ + R R 2 3 Butanediol ⇌ H+ + NADH + R Acetoin  (cytosol)
   Genes: WP_012390214.1
2. HCO3 equilibration reaction, EC 4.2.1.1
   CO2 + H2O ⇌ H+ + Bicarbonate  (cytosol)
   Genes: WP_012388679.1 or WP_012476739.1 (can also be spontaneous)

ROS Detoxification
1. CCP, EC 1.11.1.5
   2 H+ + Hydrogen peroxide + 2 Ferrocytochrome c-553 → 2 H2O + 2 Ferricytochrome c-553  (cytosol)
   Genes: WP_012389380.1

Cellulose Metabolism
1. Cellobiose phosphorylase, EC 2.4.1.20
   Phosphate + Cellobiose ⇌ D-Glucose 1-phosphate + D-Glucose  (cytosol)
   Genes: WP_012389357.1

Alternate Carbon and Nitrogen source, Amines and Polyamines Metabolism
1. CHOLINE-SULFATASE-RXN, EC 3.1.6.6
   H2O + Choline sulfate → Choline + H+ + Sulfate  (cytosol)
   Genes: WP_012388271.1

Purine metabolism
1. Deoxyadenosine kinase, EC 2.7.1.76
   ATP + Deoxyadenosine → ADP + DAMP + H+  (cytosol)
2. Deoxyguanosine kinase, EC 2.7.1.113, 2.7.1.145, 2.7.1.74
   ATP + Deoxyguanosine → ADP + DGMP + H+  (cytosol)

Folate biosynthesis
1. Dihydroneopterin aldolase
   Dihydroneopterin → Glycolaldehyde + 2 Amino 4 hydroxy 6 hydroxymethyl 7 8 dihydropteridine  (cytosol)
   Genes: WP_012387302.1
2. Dihydropteroate synthase
   4-Aminobenzoate + 2 Amino 4 hydroxy 6 hydroxymethyl 7 8 dihydropteridine → Dihydropteroate + H2O  (cytosol)
   Genes: WP_012390160.1

Riboflavin metabolism
1. GTP cyclohydrolase II
   GTP + 3 H2O → Formate + 2 H+ + Diphosphate + 2 5 Diamino 6 hydroxy 4 5 phosphoribosylamino pyrimidine  (cytosol)
   Genes: WP_012388395.1
2. Diaminohydroxyphosphoribosylaminopyrimidine deaminase
   H+ + H2O + 2 5 Diamino 6 hydroxy 4 5 phosphoribosylamino pyrimidine → 5-Amino-6-(5'-phosphoribosylamino)uracil + Ammonium  (cytosol)
   Genes: WP_012388392.1

Fatty acid activation
1. Fatty acid  CoA ligase  hexadecanoate, EC 6.2.1.3
   ATP + CoA + Hexadecanoate (n-C16:0) → AMP + Palmitoyl-CoA (n-C16:0CoA) + Diphosphate  (cytosol)
   Genes: WP_012388112.1 or WP_012389861.1

Fatty acid synthesis
1. Fatty acid biosynthesis (n-C14:1)
   Dodecanoyl-ACP (n-C12:0ACP) + 2 H+ + Malonyl-[acyl-carrier protein] + NADPH → Acyl carrier protein + CO2 + H2O + NADP+ + Cis-tetradec-7-enoyl-[acyl-carrier protein] (n-C14:1)  (cytosol)

Wood Ljungadhl Pathway
1. Formate Dehydrogenase(Ferredoxin dependent)
   CO2 + H+ + Ferredoxin (reduced form 4:2) → Formate + Ferredoxin (oxidized form 4:2)  (cytosol)
   Genes: WP_012389709.1

Iron uptake and metabolism
1. Flavodoxin reductase (NADPH)
   2 Flavodoxin semi oxidized + NADPH → 2 Flavodoxin reduced + H+ + NADP+  (cytosol)

Photosynthesis
1. Ferredoxin---NADP+ reductase, EC 1.18.1.2
   H+ + NADP+ + 2 Reduced ferredoxin ⇌ NADPH + 2 Oxidized ferredoxin  (cytosol)

Putative Transporters
1. D-galactarte transport via proton symport, reversible
   D-Galactarate [extracellular space] + H+ [extracellular space] ⇌ D-Galactarate [cytosol] + H+ [cytosol]
   Genes: WP_012389319.1
2. D-glucarate transport via proton symport, reversible
   D-Glucarate [extracellular space] + H+ [extracellular space] ⇌ D-Glucarate [cytosol] + H+ [cytosol]
   Genes: WP_012387763.1 or WP_012389319.1

Galactose metabolism
1. Galactose 1 phosphate uridylyltransferase, EC 2.7.7.64
   Alpha-D-Galactose 1-phosphate + H+ + UTP ⇌ Diphosphate + UDPgalactose  (cytosol)

Glycine, serine and threonine metabolism
1. Glycine-cleavage complex, EC 1.4.4.2
   Glycine + H+ + Lipoylprotein → CO2 + S Aminomethyldihydrolipoylprotein  (cytosol)

One carbon pool by folate
1. Glycine cleavage complex, EC 2.1.2.10
   5,6,7,8-Tetrahydrofolate + S Aminomethyldihydrolipoylprotein → 5,10-Methylenetetrahydrofolate + Ammonium + Dihydrolipolprotein  (cytosol)
   Genes: WP_012390109.1

Glutamate metabolism
1. Glutamine synthetase, EC 6.3.1.2
   ATP + L-Glutamate + Ammonium → ADP + L-Glutamine + H+ + Phosphate  (cytosol)
   Genes: WP_012388406.1
2. Glutamate synthase (NADPH), EC 1.4.1.13
   2-Oxoglutarate + L-Glutamine + H+ + NADPH → 2 L-Glutamate + NADP+  (cytosol)
   Genes: WP_012476542.1 and WP_012476543.1

Glyoxylate and dicarboxylate metabolism
1. Glycolate oxidase, EC 1.1.3.15
   Glycolate + O2 → Glyoxylate + Hydrogen peroxide  (cytosol)
   Genes: WP_012476817.1
2. Glyoxylate oxidase
   Glyoxylate + H2O + NAD+ → 2 H+ + NADH + Oxalate  (cytosol)
   Genes: WP_012389595.1 or WP_012389869.1

Glutathione metabolism
1. Glutathione peridoxase, EC 1.11.1.9
   2 Reduced glutathione + Hydrogen peroxide → Oxidized glutathione + 2 H2O  (cytosol)
   Genes: WP_012387811.1 or WP_012476137.1

Terpenoid backbone biosynthesis
1. Hydroxymethylglutaryl-CoA lyase, EC 4.1.3.4
   Hydroxymethylglutaryl CoA → Acetoacetate + Acetyl-CoA  (cytosol)
   Genes: WP_012388913.1
2. 2C-methyl-D-erythritol 2,4 cyclodiphosphate dehydratase
   2-C-methyl-D-erythritol 2,4-cyclodiphosphate + NADPH → 1-hydroxy-2-methyl-2-(E)-butenyl 4-diphosphate + H2O + NADP+  (cytosol)
   Genes: WP_012388276.1

Amino Acid Metabolism
1. LL-diaminopimelate aminotransferase, EC 2.6.1.83
   LL-2,6-Diaminoheptanedioate + 2-Oxoglutarate → L-Glutamate + H+ + H2O + 2,3,4,5-Tetrahydrodipicolinate  (cytosol)
   Genes: WP_012388033.1
2. Ornithine transacetylase, EC 2.3.1.35
   N2-Acetyl-L-ornithine + L-Glutamate ⇌ N-Acetyl-L-glutamate + Ornithine  (cytosol)
   Genes: WP_012388769.1 or WP_012390149.1

Starch and sucrose metabolism
1. Alpha glucosidase, EC 3.2.1.20
   H2O + Maltose → 2 D-Glucose  (cytosol)
   Genes: WP_012388412.1 or WP_012390306.1

Inositol phosphate metabolism
1. Myo Inositol 1 phosphate synthase, EC 5.5.1.4
   D-Glucose 6-phosphate → 1D-myo-Inositol 1-phosphate  (cytosol)

Other
1. Ammomnium proton dissociation
   H+ + Ammonia ⇌ Ammonium  (cytosol)
   Genes: none (spontaneous)

NAD Metabolism
1. Nicotinamide ribonucleotide phosphohydrolase, EC 3.1.3.5
   H2O + NMN → Phosphate + N Ribosylnicotinamide C11H15N2O5  (cytosol)
   Genes: WP_012387484.1

Biomass and maintenance functions
1. Nucleoside-triphosphatase (ATP), EC 3.6.4.9
   ATP + H2O → ADP + H+ + Phosphate  (cytosol)
   Genes: WP_012387266.1 or WP_012389827.1 or WP_012390299.1
2. ATP maintenance requirement, EC 3.6.1.15, 3.6.1.3, 3.6.1.5
   ATP + H2O → ADP + H+ + Phosphate  (cytosol)
   Genes: none (spontaneous)

Nitrite metabolism
1. NTRARz
   Nitrate + Reduced thioredoxin → H2O + Nitrite + Oxidized thioredoxin  (cytosol)
   Genes: WP_012388348.1

Gluconeogenesis
1. Pyruvate dehydrogenase (lipoamide), EC 1.2.4.1
   H+ + Pyruvate + Lipoamide → CO2 + S-Acetyldihydrolipoamide  (cytosol)
   Genes: WP_012389846.1
2. Pyruvate dehydrogenase (dihydrolipoamide) reversible, EC 2.3.1.12
   CoA + S-Acetyldihydrolipoamide ⇌ Acetyl-CoA + Dihydrolipoamide  (cytosol)

Propanoate metabolism
1. Propionyl-CoA carboxylase, EC 6.4.1.3
   ATP + Bicarbonate + Propanoyl-CoA → ADP + H+ + (S)-Methylmalonyl-CoA + Phosphate  (cytosol)
   Genes: WP_012388563.1 and WP_012388564.1

Respiration
1. Polyphosphate kinase
   ATP + Diphosphate → ADP + Inorganic triphosphate  (cytosol)
   Genes: WP_012387604.1 or WP_012388503.1
2. Polyphosphate kinase
   ATP + Phosphate → ADP + Diphosphate  (cytosol)
   Genes: WP_012388503.1

CoA Biosynthesis
1. 4'-Phosphopantothenate:L-cysteine ligase, EC 6.3.2.5
   D-4'-Phosphopantothenate + ATP + L-Cysteine → N-((R)-4-Phosphopantothenoyl)-L-cysteine + AMP + H+ + Diphosphate  (cytosol)
   Genes: WP_012387737.1

Vitamin B6 metabolism
1. Pyridoxine oxidase, EC 1.4.3.5
   O2 + Pyridoxine → Hydrogen peroxide + Pyridoxal  (cytosol)
   Genes: WP_012388396.1

Pyridoxine Metabolism
1. Pyridoxal oxidase, EC 1.4.3.5
   2 Hydrogen peroxide + Pyridoxamine → 2 H2O + Ammonium + 0.5 O2 + Pyridoxal  (cytosol)
   Genes: WP_012388396.1

Secondary transporters
1. D sorbitol transport in via proton symport
   H+ [extracellular space] + D-Sorbitol [extracellular space] → H+ [cytosol] + D-Sorbitol [cytosol]
   Genes: WP_012387616.1

Glycogen and sucrose metabolism
1. Sucrose-phosphate phosphatase, EC 3.1.3.24
   H2O + Sucrose 6-phosphate → Phosphate + Sucrose  (cytosol)
   Genes: WP_041769898.1

Oxidoreduction of electron transfer metabolites
1. Succinyl-coA reductase (NADPH), EC 1.2.1.76
   H+ + NADPH + Succinyl-CoA ⇌ CoA + NADP+ + Succinic semialdehyde  (cytosol)
   Genes: WP_012389593.1

SUCC transport
1. Succinate transport via ABC system
   ATP [cytosol] + H2O [cytosol] + Succinate [extracellular space] → ADP [cytosol] + H+ [cytosol] + Phosphate [cytosol] + Succinate [cytosol]
   Genes: WP_012388462.1

Cofactor and Prosthetic Group Metabolism
1. Hydrogen peroxide reductase (thioredoxin), EC 1.11.1.16
   Hydrogen peroxide + Reduced thioredoxin → 2 H2O + Oxidized thioredoxin  (cytosol)
   Genes: (WP_012387477.1 and WP_012390096.1) or (WP_012387477.1 and WP_081431668.1)

Tryptophan metabolism
1. Tryptophan transaminase, EC 2.6.1.27
   2-Oxoglutarate + L-Tryptophan ⇌ L-Glutamate + Indolepyruvate  (cytosol)
   Genes: WP_012387919.1 or WP_012389767.1 or WP_041769989.1